Sulfur metabolism in Alteribacillus persepolensis DSM 21632
Subsystem of EMBL GEMs Alteribacillus persepolensis DSM 21632, a genome-scale metabolic model of Alteribacillus persepolensis DSM 21632. It holds 3 reactions and 2 genes.
The model file names no subsystems; reactions are grouped by the subsystem or pathway that their identifiers have in BiGG, VMH, KEGG or MetaCyc, so a group may be only a fragment of its pathway.

- Aminoacetaldehyde + H2O + NAD+ => Glycine + 2 H+ + NADH in the cytosol. Aminoacetaldehyde oxidation, encoded by WP_091273589.1.
- Adenosine 5'-phosphosulfate + Reduced thioredoxin => AMP + 2 H+ + Sulfite + Oxidized thioredoxin in the cytosol. Adenosine 5'-phosphosulfate reductase; (EC 1.8.4.10), encoded by WP_091272192.1.
- 2 Reduced glutathione + Thiosulfate <=> Oxidized glutathione + Hydrogen sulfide + Sulfite in the cytosol. Thiosulfate Reductase (EC 2.8.1.3), no gene assigned.